EMBL GEMs Francisella persica ATCC VR 331: Amino acids and related molecules
Organism: Francisella persica ATCC VR 331
3 reactions and 1 gene.
The model file names no subsystems; reactions are grouped by the subsystem or pathway that their identifiers have in BiGG, VMH, KEGG or MetaCyc, so a group may be only a fragment of its pathway.

- H2O + S-Ribosyl-L-homocysteine => L-Homocysteine + D-Ribose in the cytosol. 5 deoxyribos 5 ylhomocysteinase (EC 4.4.1.21), no gene assigned.
- Reduced thioredoxin + L methionine R oxide => H2O + L-Methionine + Oxidized thioredoxin in the cytosol. L methionine R oxide reductase  trdrd, encoded by WP_064461368.1.
- Hydrogen peroxide + L-Methionine => H2O + L methionine R oxide in the cytosol. L methionine R oxide  H2O2, encoded by WP_064461368.1.